MapMan bin: Protein modification > glycosylation > O-linked glycosylation > hydroxyproline O-linked glycosylation > hydroxyproline-O-galactosyltransferase (GALT)
Species: Capsicum annuum
Database: MapMan bin assignment (PLAZA 5.0)
Identifier: 18.1.2.1.5
Parent bin: Protein modification > glycosylation > O-linked glycosylation > hydroxyproline O-linked glycosylation

Genes assigned to this bin (4):
CAN.G27.50, CAN.G999.16, CAN.G628.55, CAN.G660.30
